# Acarbose and validamycin biosynthesis - Providencia lanzhouensis
KEGG pathway plaz00525
Organism: Providencia lanzhouensis (Prokaryotes > Bacteria > Enterobacteria > Providencia)
The steps and any description are KEGG's general ones. This genome's genes are matched to them by orthology.
Class: Metabolism > Biosynthesis of other secondary metabolites

[Reactions]
  D-Glucose 1-phosphate => dTDP-glucose. dTTP + D-Glucose 1-phosphate <=> Diphosphate + dTDP-glucose (R02328, EC 2.7.7.24). Catalysed by glucose-1-phosphate thymidylyltransferase: rfbA (ACIH2S_18345).
  dTDP-glucose => dTDP-4-oxo-6-deoxy-D-glucose. dTDP-glucose <=> dTDP-4-oxo-6-deoxy-D-glucose + H2O (R06513, EC 4.2.1.46). Catalysed by dTDP-glucose 4,6-dehydratase: rffG (ACIH2S_18350).
